Organism: Oryza meridionalis
Source: OmeridionalisCyc enzyme list, placed on PMN pathways by enzyme name (computationally predicted pathway/genome database)

Reaction steps:
1. glycerol [out] => glycerol [in] (location: inner membrane (sensu Gram-negative Bacteria))
   no enzyme is linked to this step in the database
2. glycerol + ATP => H+ + sn-glycerol 3-phosphate + ADP (EC 2.7.1.30)
   enzyme: glycerol kinase, encoded by OMERI04G22790
3. an electron-transfer quinone + sn-glycerol 3-phosphate [in] => an electron-transfer quinol + glycerone phosphate [in] (EC 1.1.5.3; location: inner membrane (sensu Gram-negative Bacteria))
   no enzyme is linked to this step in the database

Genes (1): OMERI04G22790

This is the pathway glycerol degradation I

Identifier: PWY-4261
Pathway class: Glycerol Degradation
Linked pathways: glycerone phosphate -> gluconeogenesis I -> Glycolysis
Evidence in the reference record: experimental

Summary (from the reference record of this pathway):
In higher plants, the primary seed storage reserve is triacylglycerol. During seed germination, triacylglycerol is broken down to fatty acids and glycerol. Fatty acids are converted to sucrose via glyoxylate cycle to support seedling growth. Radio tracer experiments have also demonstrated that glycerol can be converted to sucrose as well. The contribution of carbon stored as glycerol is relatively small, being estimated of 5% of the total carbon. Two possible routes of glycerol catabolism have been proposed. In the first pathway, glycerol is phosphorylated to glycerol-3-phosphate by glycerol kinase, and then converted to dihydroxyacetone phosphate by glycerol-3-phosphate dehydrogenase. In the second pathway, glycerol is coverted to dihydroxyacetone by NAD-dependent glycerol dehydrogenase, and then phosphorylated to dihydroxyacetone phosphate by dihydroxyacetone kinase. The assertion of the first pathway, not the second pathway, in plants is supported by the following evidence: glycerol kinase and glycerol-3-phosphate dehydrogenase activities are detected in germinating seeds, whereas NAD-dependent glycerol dehydrogenase activity is not; the highest expression of the glycerol kinase and the FAD-dependent glycerol-3-phosphate dehydrogenase genes are detected during seed germination; the glycerol kinase mutant, gli1, of Arabidopsis is disrupted in glycerol catabolism and accumulates glycerol. It is worth noting that, in addition to the mitochondrial FAD-dependent glycerol-3-phosphate dehydrogenase, plants also have cytosolic and plastidial NAD-dependent glycerol-3-phosphate dehydrogenase that can convert glycerol-3-phosphate to dihydroxyacetone phosphate. But the NAD-dependent glycerol-3-phosphate dehydrogenase is unlikely to be involved in glycerol degradation since the equilibrium constant favors the synthesis of glycerol-3-phosphate. The product of glycerol degradation, dihydroxyacetone phosphate, can be converted to sugars via gluconeogenesis.
